Lysosome - Runella slithyformis
KEGG pathway rsi04142
Organism: Runella slithyformis (Prokaryotes > Bacteria > Bacteroidota > Runella)
The steps and any description are KEGG's general ones. This genome's genes are matched to them by orthology.
Class: Cellular Processes > Transport and catabolism

Genes
* Runsl_0125: Sulphatase-modifying factor protein [K13444; EC 1.8.3.7]
* Runsl_4132: gliding motility-associated lipoprotein GldJ [K13444; EC 1.8.3.7]
* Runsl_0267: protein of unknown function DUF1211 [K24915]
* Runsl_2268: Glucan endo-1,6-beta-glucosidase [K01201; EC 3.2.1.45]
* Runsl_2641: Beta-glucuronidase [K01195; EC 3.2.1.31]
* Runsl_0088: Alpha-L-fucosidase [K01206; EC 3.2.1.51]
* Runsl_2271: glycoside hydrolase family 29 (alpha-L-fucosidase) [K01206; EC 3.2.1.51]
* Runsl_2273: glycoside hydrolase family 29 (alpha-L-fucosidase) [K01206; EC 3.2.1.51]
* Runsl_2618: Alpha-L-fucosidase [K01206; EC 3.2.1.51]
* Runsl_2625: glycoside hydrolase family 29 (alpha-L-fucosidase) [K01206; EC 3.2.1.51]
* Runsl_1822: Beta-N-acetylhexosaminidase [K12373; EC 3.2.1.52]
* Runsl_2797: Beta-N-acetylhexosaminidase [K12373; EC 3.2.1.52]
* Runsl_3458: Beta-N-acetylhexosaminidase [K12373; EC 3.2.1.52]
* Runsl_3880: Beta-N-acetylhexosaminidase [K12373; EC 3.2.1.52]
* Runsl_5685: Beta-mannosidase [K01192; EC 3.2.1.25]
* Runsl_0157: glycosyl hydrolase [K01186; EC 3.2.1.18]
* Runsl_2857: N-acetylglucosamine-6-sulfatase [K01137; EC 3.1.6.14]
* Runsl_2858: N-sulfoglucosamine sulfohydrolase [K01565; EC 3.10.1.1]
* Runsl_3076: sulfatase [K01565; EC 3.10.1.1]
* Runsl_2272: N(4)-(beta-N-acetylglucosaminyl)-L-asparaginase [K01444; EC 3.5.1.26]
